Regulon: Pavir.3KG002200 targets
Species: Panicum virgatum
Database: PlantRegMap
Method: promoter motif matches that lie in conserved elements or pass the FunTFBS conservation filter

Targets with a functional binding site (FunTFBS) (12):
Pavir.2NG496600, Pavir.3KG022900, Pavir.4NG124600, Pavir.4NG303800, Pavir.5KG537700, Pavir.6KG144900, Pavir.6KG376500, Pavir.6NG302400, Pavir.8NG288800, Pavir.8NG290600, Pavir.9KG494900, Pavir.9NG095500

Targets with a motif in a conserved element (70):
Pavir.5KG382800, Pavir.9NG045800, Pavir.J783100, Pavir.3NG154100, Pavir.8KG185400, Pavir.9KG305100, Pavir.6KG364200, Pavir.9NG685100, Pavir.7NG432900, Pavir.4NG164300, Pavir.1KG163500, Pavir.3KG335800, Pavir.J371600, Pavir.4KG202100, Pavir.4KG247300, Pavir.9KG633100, Pavir.6KG248200, Pavir.5KG117600, Pavir.7KG319400, Pavir.2NG592600, Pavir.2NG165400, Pavir.1NG425400, Pavir.5NG265800, Pavir.2KG334300, Pavir.1KG499900,
Pavir.4NG198400, Pavir.1KG309600, Pavir.5KG453600, Pavir.9NG050100, Pavir.6NG312900, Pavir.J757300, Pavir.5NG421300, Pavir.J290800, Pavir.7KG314100, Pavir.5KG519700, Pavir.2NG590100, Pavir.1KG021800, Pavir.8NG200000, Pavir.2NG598900, Pavir.3KG068900, Pavir.2NG419400, Pavir.2NG467900, Pavir.2KG542200, Pavir.9NG030500, Pavir.3KG074900, Pavir.5NG185500, Pavir.6KG078100, Pavir.2KG143700, Pavir.2NG438300, Pavir.2NG053700,
Pavir.5NG277000, Pavir.5NG476100, Pavir.1KG313700, Pavir.3KG214600, Pavir.2NG605700, Pavir.7NG077100, Pavir.5NG054500, Pavir.5NG096700, Pavir.3KG052800, Pavir.9NG542100, Pavir.2KG358700, Pavir.J550000, Pavir.9NG676500, Pavir.2KG191800, Pavir.2KG550900, Pavir.9NG831700, Pavir.7NG432800, Pavir.1NG537700, Pavir.3NG174000, Pavir.3KG218700
